# RNA biosynthesis > organelle machinery > RNA polymerase activities > plastid-encoded RNA polymerase (PEP) complex > regulatory co-factor components > component PRIN2

Organism: Lonicera japonica
Source: MapMan bin assignment (PLAZA 5.0)

Genes assigned to this bin (1):
- Lj3A1049T56

Identifier: 15.6.1.2.3.9
Parent bin: RNA biosynthesis > organelle machinery > RNA polymerase activities > plastid-encoded RNA polymerase (PEP) complex > regulatory co-factor components
